FMN biosynthesis in Marinobacter flavimaris

Class: Cofactor biosynthesis. Proteins placed by automatic annotation (unreviewed entries).

Sub-pathway: FMN from riboflavin (ATP route)
Step 1 of 1: riboflavin kinase (EC 2.7.1.26); FAD synthase (EC 2.7.7.2). Genes: DXI23_17275 (A0A3D8GZB2)
  riboflavin + ATP = FMN + ADP + H(+) [RHEA:14357]
  FMN + ATP + H(+) = FAD + diphosphate [RHEA:17237]
